Cell cycle organisation > mitosis and meiosis > sister chromatid separation > cohesin loading
Aquilegia oxysepala, MapMan bin assignment (PLAZA 5.0)

Identifier: 13.3.4.2
Parent bin: Cell cycle organisation > mitosis and meiosis > sister chromatid separation
Child terms with annotated genes: Cell cycle organisation > mitosis and meiosis > sister chromatid separation > cohesin loading > SCC2-SCC4 adherin complex (2); Cell cycle organisation > mitosis and meiosis > sister chromatid separation > cohesin loading > adherin-recruiting kinase (CDC7) (1)

Cell cycle organisation > mitosis and meiosis > sister chromatid separation > cohesin loading > SCC2-SCC4 adherin complex (2):
Aqoxy3G03594, Aqoxy2G00669

Cell cycle organisation > mitosis and meiosis > sister chromatid separation > cohesin loading > adherin-recruiting kinase (CDC7) (1):
Aqoxy3G02685
